Pyruvate metabolism in Nocardia lijiangensis NBRC 108240
Subsystem of EMBL GEMs Nocardia lijiangensis NBRC 108240, a genome-scale metabolic model of Nocardia lijiangensis NBRC 108240. It holds 11 reactions and 13 genes.
The model file names no subsystems; reactions are grouped by the subsystem or pathway that their identifiers have in BiGG, VMH, KEGG or MetaCyc, so a group may be only a fragment of its pathway.

1. Acetate kinase (ACKr), EC 2.7.2.15
   Acetate + ATP ⇌ Acetyl phosphate + ADP  (cytosol)
   Genes: WP_067838188.1

2. Phosphotransacetylase (PTAr), EC 2.3.1.8
   Acetyl-CoA + Phosphate ⇌ Acetyl phosphate + Coenzyme A  (cytosol)
   Genes: WP_067838107.1

3. Acetyl-CoA synthetase (ACS), EC 6.2.1.1
   Acetate + ATP + Coenzyme A → Acetyl-CoA + AMP + Diphosphate  (cytosol)
   Genes: WP_067839223.1 or WP_067841908.1

4. Acetaldehyde dehydrogenase (acetylating) (ACALD), EC 1.2.1.10
   Acetaldehyde + Coenzyme A + Nicotinamide adenine dinucleotide ⇌ Acetyl-CoA + H+ + Nicotinamide adenine dinucleotide - reduced  (cytosol)
   Genes: WP_067838817.1 or WP_067840346.1 or WP_067842376.1

5. (S)-Malate:(acceptor) oxidoreductase (DMALRED), EC 1.1.5.4
   Flavin adenine dinucleotide oxidized + L-Malate → Flavin adenine dinucleotide reduced + Oxaloacetate  (cytosol)
   Genes: WP_067841217.1

6. Oxaloacetate decarboxylase (OAADC), EC 4.1.1.3
   H+ + Oxaloacetate → CO2 + Pyruvate  (cytosol)
   Genes: WP_084510511.1

7. Pyruvate decarboxylase (PYRDC), EC 4.1.1.1
   H+ + Pyruvate → Acetaldehyde + CO2  (cytosol)
   Genes: WP_067847387.1

8. Alcohol dehydrogenase  reverse rxn  acetaldehyde   ethanol (ALCD2ir), EC 1.1.1.71
   Acetaldehyde + H+ + Nicotinamide adenine dinucleotide - reduced → Ethanol + Nicotinamide adenine dinucleotide  (cytosol)
   Genes: WP_067838642.1

9. Alcohol dehydrogenase (ethanol) (ALCD2x), EC 1.1.1.71
   Ethanol + Nicotinamide adenine dinucleotide ⇌ Acetaldehyde + H+ + Nicotinamide adenine dinucleotide - reduced  (cytosol)
   Genes: WP_067837071.1 or WP_067838642.1

10. D-Lactaldehyde NAD+ oxidoreductase (glutathione-formylating) (LALDO)
   Reduced glutathione + D-Lactaldehyde + Nicotinamide adenine dinucleotide ⇌ H+ + (R)-S-Lactoylglutathione + Nicotinamide adenine dinucleotide - reduced  (cytosol)
   Genes: WP_067837071.1

11. L LACD (L_LACD)
   L-Lactate + 2 Ferricytochrome c → Pyruvate + 2 Ferrocytochrome c C42H53FeN8O6S2  (cytosol)
   Genes: WP_067848664.1

Genes: WP_067838817.1, WP_067840346.1, WP_067842376.1, WP_067838188.1, WP_067839223.1, WP_067841908.1, WP_067838642.1, WP_067837071.1, WP_067841217.1, WP_067848664.1, WP_084510511.1, WP_067838107.1, WP_067847387.1